Glycine biosynthesis in Caloramator mitchellensis

Class: Amino-acid biosynthesis. Proteins placed by automatic annotation (unreviewed entries).

Sub-pathway: glycine from L-serine
Step 1 of 1: glycine hydroxymethyltransferase (EC 2.1.2.1). Genes: glyA (ABG79_01404, A0A0R3JTR8)
  (6R)-5,10-methylene-5,6,7,8-tetrahydrofolate + glycine + H2O = (6S)-5,6,7,8-tetrahydrofolate + L-serine [RHEA:15481]
